congenital bile acid synthesis defect pathway
Pan paniscus, Rat Genome Database Pathway Ontology annotations

Autosomal recessive disorders resulting from alterations in bile acid synthesis due to defects in one or several enzymes. Type 1 is due to mutations in the HSD3B7 gene, type 2 is due to mutations in the AKR1D1 gene, type 3 is due to mutations in the CYP7B1 gene.

Identifier: PW:0002481
Parent terms: is a inborn error of steroid metabolism pathway; is a cholestasis pathway
Evidence codes: ISO sequence orthology

Genes annotated directly: ISO from SMPDB (17):
- AMACR (alpha-methylacyl-CoA racemase)
- AKR1D1 (aldo-keto reductase family 1 member D1)
- CYP8B1 (cytochrome P450 family 8 subfamily B member 1)
- AKR1C4 (aldo-keto reductase family 1 member C4)
- SCP2 (sterol carrier protein 2)
- CYP7B1 (cytochrome P450 family 7 subfamily B member 1)
- CYP27A1 (cytochrome P450 family 27 subfamily A member 1)
- CYP46A1 (cytochrome P450 family 46 subfamily A member 1)
- ACOX2 (acyl-CoA oxidase 2)
- CYP39A1 (cytochrome P450 family 39 subfamily A member 1)
- HSD17B4 (hydroxysteroid 17-beta dehydrogenase 4)
- SLC27A5 (solute carrier family 27 member 5)
- BAAT (bile acid-CoA:amino acid N-acyltransferase)
- CYP7A1 (cytochrome P450 family 7 subfamily A member 1)
- CH25H (cholesterol 25-hydroxylase)
- LIPA (lipase A, lysosomal acid type)
- HSD3B7 (hydroxy-delta-5-steroid dehydrogenase, 3 beta- and steroid delta-isomerase 7)
